Ribosome - Campylobacter lari RM2100
KEGG pathway cla03010
Organism: Campylobacter lari RM2100 (Prokaryotes > Bacteria > Campylobacterota > Campylobacter)
The steps and any description are KEGG's general ones. This genome's genes are matched to them by orthology.
Class: Genetic Information Processing > Translation

[Genes]
  CLA_0460: 16S ribosomal RNA [K01977]
  CLA_0517: 16S ribosomal RNA [K01977]
  CLA_1464: 16S ribosomal RNA [K01977]
  CLA_0463: 23S ribosomal RNA [K01980]
  CLA_0520: 23S ribosomal RNA [K01980]
  CLA_1461: 23S ribosomal RNA [K01980]
  CLA_0464: 5S ribosomal RNA [K01985]
  CLA_0521: 5S ribosomal RNA [K01985]
  CLA_1460: 5S ribosomal RNA [K01985]
  rpsA (CLA_1190): 30S ribosomal protein S1 [K02945]
  rpsB (CLA_1094): 30S ribosomal protein S2 [K02967]
  rpsC (CLA_0065): 30S ribosomal protein S3 [K02982]
  rpsD (CLA_0094): 30S ribosomal protein S4 [K02986]
  rpsE (CLA_0076): 30S ribosomal protein S5 [K02988]
  rpsF (CLA_0951): 30S ribosomal protein S6 [K02990]
  rpsG (CLA_0452): 30S ribosomal protein S7 [K02992]
  rpsH (CLA_0073): 30S ribosomal protein S8 [K02994]
  rpsI (CLA_0385): 30S ribosomal protein S9 [K02996]
  rpsJ (CLA_0058): 30S ribosomal protein S10 [K02946]
  rpsK (CLA_0093): 30S ribosomal protein S11 [K02948]
  rpsL (CLA_0451): 30S ribosomal protein S12 [K02950]
  rpsM (CLA_0092): 30S ribosomal protein S13 [K02952]
  rpsN (CLA_0072): 30S ribosomal protein S14 [K02954]
  rpsO (CLA_0943): 30S ribosomal protein S15 [K02956]
  rpsP (CLA_0996): 30S ribosomal protein S16 [K02959]
  rpsQ (CLA_0068): 30S ribosomal protein S17 [K02961]
  rpsR (CLA_0953): 30S ribosomal protein S18 [K02963]
  rpsS (CLA_0063): 30S ribosomal protein S19 [K02965]
  rpsT (CLA_0016): 30S ribosomal protein S20 [K02968]
  rpsU (CLA_1555): 30S ribosomal protein S21 [K02970]
  rplA (CLA_0446): 50S ribosomal protein L1 [K02863]
  rplB (CLA_0062): 50S ribosomal protein L2 [K02886]
  rplC (CLA_0059): 50S ribosomal protein L3 [K02906]
  rplD (CLA_0060): 50S ribosomal protein L4 [K02926]
  rplE (CLA_0071): 50S ribosomal protein L5 [K02931]
  rplF (CLA_0074): 50S ribosomal protein L6 [K02933]
  rplI (CLA_0755): 50S ribosomal protein L9 [K02939]
  rplJ (CLA_0447): 50S ribosomal protein L10 [K02864]
  rplK (CLA_0445): 50S ribosomal protein L11 [K02867]
  rplL (CLA_0448): 50S ribosomal protein L7/L12 [K02935]
  rplM (CLA_0384): 50S ribosomal protein L13 [K02871]
  rplN (CLA_0069): 50S ribosomal protein L14 [K02874]
  rplO (CLA_0077): 50S ribosomal protein L15 [K02876]
  rplP (CLA_0066): 50S ribosomal protein L16 [K02878]
  rplQ (CLA_0096): 50S ribosomal protein L17 [K02879]
  rplR (CLA_0075): 50S ribosomal protein L18 [K02881]
  rplS (CLA_0992): 50S ribosomal protein L19 [K02884]
  rplT (CLA_0035): 50S ribosomal protein L20 [K02887]
  rplU (CLA_0183): 50S ribosomal protein L21 [K02888]
  rplV (CLA_0064): 50S ribosomal protein L22 [K02890]
  rplW (CLA_0061): 50S ribosomal protein L23 [K02892]
  rplX (CLA_0070): 50S ribosomal protein L24 [K02895]
  rplY (CLA_1364): 50S ribosomal protein L25 [K02897]
  rpmA (CLA_0184): 50S ribosomal protein L27 [K02899]
  rpmB (CLA_1029): 50S ribosomal protein L28 [K02902]
  rpmC (CLA_0067): 50S ribosomal protein L29 [K02904]
  rpmE (CLA_1419): 50S ribosomal protein L31 [K02909]
  rpmF (CLA_1335): 50S ribosomal protein L32 [K02911]
  rpmG (CLA_0441): 50S ribosomal protein L33 [K02913]
  rpmH (CLA_0553): 50S ribosomal protein L34 [K02914]
  rpmI (CLA_0034): 50S ribosomal protein L35 [K02916]
  rpmJ (CLA_0091): 50S ribosomal protein L36 [K02919]
